Folate transport and metabolism - Ooceraea biroi (clonal raider ant)
KEGG pathway obo04981
Organism: Ooceraea biroi (clonal raider ant) (Eukaryotes > Animals > Insects > Hymenoptera)
Projected from a reference pathway through KEGG orthologs, so not all of it need apply to this organism.
Class: Organismal Systems > Digestive system

Genes:
* 105278107: proton-coupled folate transporter [K14613]
* Mthfs (105277824): methenyltetrahydrofolate synthetase [K01934; EC 6.3.3.2]
* pug (105274937): pug C-1-tetrahydrofolate synthase, cytoplasmic [K00288; EC 1.5.1.5, 3.5.4.9, 6.3.4.3]
* MRP (105282850): multidrug-Resistance like Protein 1 isoform X8 [K05665; EC 7.6.2.3]
* E23 (105278570): ABC transporter G family member E23 [K05681]
* Fpgs1 (105276690): folylpolyglutamate synthase 1 [K01930; EC 6.3.2.17]
* Dhfr (105280354): dihydrofolate reductase isoform X1 [K00287; EC 1.5.1.3]
* Shmt (105279521): serine hydroxymethyl transferase isoform X1 [K00600; EC 2.1.2.1]
* Ts (105282497): thymidylate synthase [K00560; EC 2.1.1.45]
* 105278042: probable multidrug resistance-associated protein lethal(2)03659 isoform X1 [K05673]
* 105286792: LOW QUALITY PROTEIN: probable multidrug resistance-associated protein lethal(2)03659 [K05673]
* 105287717: probable multidrug resistance-associated protein lethal(2)03659 isoform X1 [K05673]
* 105287969: multidrug resistance-associated protein 4 [K05673]
* 105280106: uncharacterized protein LOC105280106 [K00547; EC 2.1.1.10]
* 105280107: uncharacterized protein LOC105280107 [K00547; EC 2.1.1.10]
